Purine nucleoside salvage in Flagellimonas maritima

Class: Purine metabolism. Proteins placed by automatic annotation (unreviewed entries).

Other members. Genes: punA (HME9304_01018, A0A2Z4LRP9)
